A KEGG organism pathway
Organism: Rhodococcoides fascians D188 (Prokaryotes > Bacteria > Actinomycetota > Rhodococcoides)
Projected from a reference pathway through KEGG orthologs, so not all of it need apply to this organism.

[Reaction sequence 1]
1. D-Fructose 6-phosphate <=> D-Mannose 6-phosphate. D-Mannose 6-phosphate <=> D-Fructose 6-phosphate (R00772, EC 5.3.1.8). Catalysed by mannose-6-phosphate isomerase: manA (A3L23_00041).
2. D-Mannose 6-phosphate <=> D-Mannose 1-phosphate (R01818, EC 5.4.2.8). Catalysed by phosphomannomutase: algC (A3L23_00043), A3L23_00113.
3. D-Mannose 1-phosphate => GDP-mannose. GTP + D-Mannose 1-phosphate <=> Diphosphate + GDP-mannose (R00885, EC 2.7.7.13). Catalysed by mannose-1-phosphate guanylyltransferase: hddC (A3L23_00050).

[Further reactions]
- D-Fructose => D-Fructose 6-phosphate. ATP + D-Fructose <=> ADP + D-Fructose 6-phosphate (R00760, EC 2.7.1.4). Catalysed by fructokinase: kdgK_1 (A3L23_00698).
- D-Fructose 6-phosphate => D-Fructose 1,6-bisphosphate. ATP + D-Fructose 6-phosphate <=> ADP + D-Fructose 1,6-bisphosphate (R00756, EC 2.7.1.11). Catalysed by ATP-dependent phosphofructokinase / diphosphate-dependent phosphofructokinase: pfkA (A3L23_04741).
- D-Fructose 1,6-bisphosphate => D-Fructose 6-phosphate. D-Fructose 1,6-bisphosphate + H2O <=> D-Fructose 6-phosphate + Orthophosphate (R00762, EC 3.1.3.11). Catalysed by fructose-1,6-bisphosphatase II: glpX (A3L23_03017).
- D-Fructose 6-phosphate <=> D-Fructose 1,6-bisphosphate. Diphosphate + D-Fructose 6-phosphate <=> Orthophosphate + D-Fructose 1,6-bisphosphate (R00764, EC 2.7.1.90). Catalysed by ATP-dependent phosphofructokinase / diphosphate-dependent phosphofructokinase: pfkA.
- D-Fructose 1,6-bisphosphate <=> D-Glyceraldehyde 3-phosphate. D-Fructose 1,6-bisphosphate <=> Glycerone phosphate + D-Glyceraldehyde 3-phosphate (R01068, EC 4.1.2.13). Catalysed by fructose-bisphosphate aldolase, class II: fba_1 (A3L23_00913), fba_2 (A3L23_02579).
- D-Glyceraldehyde 3-phosphate <=> Glycerone phosphate (R01015, EC 5.3.1.1). Catalysed by triosephosphate isomerase (TIM): tpiA (A3L23_04349).
- D-Fructose 1-phosphate <=> Glycerone phosphate + D-Glyceraldehyde (R02568, EC 4.1.2.13). Catalysed by fructose-bisphosphate aldolase, class II: fba_1, fba_2.
- D-Fructose 1-phosphate => D-Fructose 1,6-bisphosphate. ATP + D-Fructose 1-phosphate <=> ADP + D-Fructose 1,6-bisphosphate (R13203, EC 2.7.1.56). Catalysed by 1-phosphofructokinase: lacC (A3L23_02449), pfkB (A3L23_04515).
- D-Fructose => D-Fructose 1-phosphate. Protein N(pi)-phospho-L-histidine + D-Fructose <=> Protein histidine + D-Fructose 1-phosphate (R03232, EC 2.7.1.202). Catalysed by fructose PTS system EIIBC or EIIC component: fruA (A3L23_04516).
- D-Sorbitol <=> D-Fructose. D-Sorbitol + NAD+ <=> D-Fructose + NADH + H+ (R00875, EC 1.1.1.14). Catalysed by L-iditol 2-dehydrogenase: gutB_2 (A3L23_01342), gutB_3 (A3L23_01444), gutB_4 (A3L23_03385).
- L-Fuculose 1-phosphate => (S)-Lactaldehyde + Glycerone phosphate. L-Fuculose 1-phosphate <=> Glycerone phosphate + (S)-Lactaldehyde (R02262, EC 4.1.2.17). Catalysed by L-fuculose-phosphate aldolase: fucA (A3L23_02181).
- D-Allose 6-phosphate <=> D-Allulose 6-phosphate (R09030, EC 5.3.1.6). Catalysed by ribose 5-phosphate isomerase B: rpiB (A3L23_03702).
- Mannitol <=> D-Fructose. Mannitol + NAD+ <=> D-Fructose + NADH + H+ (R00868, EC 1.1.1.67). Catalysed by mannitol 2-dehydrogenase: mtlK_1 (A3L23_01445), mtlK_2 (A3L23_03510).

[Compounds on the reference map, across all species]
D-Fructose 6-phosphate; D-Fructose; GDP-mannose; Glycerone phosphate; D-Glyceraldehyde 3-phosphate; D-Mannose; (S)-Lactate; L-Sorbose; alpha-D-Glucose; D-Mannose 6-phosphate; GDP-L-fucose; D-Fructose 1,6-bisphosphate; Mannitol; (S)-Lactaldehyde; Mannan; L-Rhamnose; D-Glyceraldehyde; D-Mannose 1-phosphate; D-Mannitol 1-phosphate; beta-D-Fructose 2,6-bisphosphate; D-Sorbitol; L-Rhamnulose; GDP-D-mannuronate; L-Fucose; D-Fructose 1-phosphate; Sorbitol 6-phosphate; L-Fuculose 1-phosphate; L-Rhamnulose 1-phosphate; GDP-4-dehydro-6-deoxy-D-mannose; Fructan; D-Allose; L-Fuconate; L-Fuculose; (Alginate)n; L-Rhamnonate; L-Rhamnofuranose; 1,4-beta-D-Mannan; Sorbose 1-phosphate; D-Allose 6-phosphate; GDP-6-deoxy-D-talose; L-Fucose 1-phosphate; L-Rhamnono-1,4-lactone; GDP-6-deoxy-D-mannose; beta-D-Fructose 2-phosphate; 2-Dehydro-3-deoxy-L-fuconate; 2-Dehydro-3-deoxy-L-rhamnonate; (beta-D-Mannuronate)n; Oligouronide with 4-deoxy-alpha-L-erythro-hex-4-enopyranuronosyl group; ADP-mannose; 2-(alpha-D-Mannosyl)-3-phosphoglycerate; 2-O-(alpha-D-Mannosyl)-D-glycerate; L-Fucono-1,5-lactone; D-Allulose 6-phosphate; 2,4-Diketo-3-deoxy-L-fuconate; beta-L-Fucopyranose

The pathway described above: Fructose and mannose metabolism - Rhodococcoides fascians D188
KEGG pathway rfa00051
Class: Metabolism > Carbohydrate metabolism

[Modules complete in this genome]
- GDP-Man biosynthesis, Fru-6P => GDP-Man (M01000)

[Related pathways]
- Glycolysis / Gluconeogenesis; Galactose metabolism; Ascorbate and aldarate metabolism; Amino sugar and nucleotide sugar metabolism; Pyruvate metabolism
